Ascorbate and aldarate metabolism - Glossina fuscipes (tsetse fly)
KEGG pathway gfs00053
Organism: Glossina fuscipes (tsetse fly) (Eukaryotes > Animals > Insects > Diptera)
The steps and any description are KEGG's general ones. This genome's genes are matched to them by orthology.
Class: Metabolism > Carbohydrate metabolism

## Ascorbate biosynthesis, animals, glucose-1P => ascorbate (module M00129, partly present)
1) D-Glucose 1-phosphate => UDP-glucose. UTP + D-Glucose 1-phosphate <=> Diphosphate + UDP-glucose (R00289, EC 2.7.7.9). Catalysed by UTP--glucose-1-phosphate uridylyltransferase: UGP (119637913).
2) UDP-glucose => UDP-glucuronate. UDP-glucose + H2O + 2 NAD+ <=> UDP-glucuronate + 2 NADH + 2 H+ (R00286, EC 1.1.1.22). Catalysed by UDPglucose 6-dehydrogenase: sgl (119631743).
3) UDP-glucuronate <=> beta-D-Glucuronoside. UDP-glucuronate + ROH <=> UDP + beta-D-Glucuronoside (R01383, EC 2.4.1.17). Catalysed by glucuronosyltransferase: Ugt316A1 (119632689), 119633022, 119633023, 119633030, Ugt36A1 (119633615), 119634198, Ugt301D1 (119635361), Ugt317A1 (119641237), 119642268.
4) beta-D-Glucuronoside => D-Glucuronate. H2O + beta-D-Glucuronoside <=> D-Glucuronate + Alcohol (R01478, EC 3.2.1.31). Catalysed by beta-glucuronidase: 119636365, 119636716, 119636755.
5) D-Glucuronate <=> L-Gulonate. L-Gulonate + NADP+ <=> D-Glucuronate + NADPH + H+ (R01481, EC 1.1.1.2). Catalysed by alcohol dehydrogenase (NADP+): 119640720.
6) L-Gulonate <=> L-Gulono-1,4-lactone. Reaction R02933. No gene is listed for this step.
7) L-Gulono-1,4-lactone => Ascorbate. Reaction R03184 then R00647 or R10053. No gene is listed for this step.

## Further reactions
myo-Inositol => D-Glucuronate. myo-Inositol + Oxygen <=> D-Glucuronate + H2O (R01184, EC 1.13.99.1). Catalysed by inositol oxygenase: 119639059.
UDP-glucuronate => D-Glucuronate. UDP-glucuronate + H2O <=> UDP + D-Glucuronate (R08615, EC 2.4.1.17). Catalysed by glucuronosyltransferase: Ugt316A1, 119633022, 119633023, 119633030, Ugt36A1, 119634198, Ugt301D1, Ugt317A1, 119642268.
D-Glucuronolactone <=> D-Glucarate. D-Glucuronolactone + NAD+ + 2 H2O <=> D-Glucarate + NADH + H+ (R02957, EC 1.2.1.3). Catalysed by aldehyde dehydrogenase (NAD+): 119634336, 119636147, 119636148; aldehyde dehydrogenase family 7 member A1: Aldh7A1 (119637877).
2,5-Dioxopentanoate <=> 2-Oxoglutarate. 2,5-Dioxopentanoate + NADP+ + H2O <=> 2-Oxoglutarate + NADPH + H+ (R00264, EC 1.2.1.3). Catalysed by aldehyde dehydrogenase (NAD+): 119634336, 119636147, 119636148.
